MapMan bin: Protein modification > phosphorylation > CMGC protein kinase superfamily
Species: Micromonas commoda
Database: MapMan bin assignment (PLAZA 5.0)
Identifier: 18.4.3
Parent bin: Protein modification > phosphorylation
Child terms with annotated genes: Protein modification > phosphorylation > CMGC protein kinase superfamily > CDK protein kinase families (6); Protein modification > phosphorylation > CMGC protein kinase superfamily > protein kinase (CLK/LAMMER) (1); Protein modification > phosphorylation > CMGC protein kinase superfamily > protein kinase (DYRK) (4); Protein modification > phosphorylation > CMGC protein kinase superfamily > protein kinase (GSK) (1); Protein modification > phosphorylation > CMGC protein kinase superfamily > protein kinase (MAPK) (4); Protein modification > phosphorylation > CMGC protein kinase superfamily > protein kinase (RCK) (1); Protein modification > phosphorylation > CMGC protein kinase superfamily > protein kinase (STN) (5); Protein modification > phosphorylation > CMGC protein kinase superfamily > CK-II protein kinase heterodimer (2)

Protein modification > phosphorylation > CMGC protein kinase superfamily > CDK protein kinase families (6):
- MCO01G239
- MCO04G549
- MCO06G154
- MCO11G097
- MCO11G275
- MCO16G559

Protein modification > phosphorylation > CMGC protein kinase superfamily > protein kinase (CLK/LAMMER) (1):
MCO09G168

Protein modification > phosphorylation > CMGC protein kinase superfamily > protein kinase (DYRK) (4):
MCO06G297, MCO05G709, MCO15G680, MCO07G445

Protein modification > phosphorylation > CMGC protein kinase superfamily > protein kinase (GSK) (1):
- MCO13G509

Protein modification > phosphorylation > CMGC protein kinase superfamily > protein kinase (MAPK) (4):
MCO01G734, MCO09G476, MCO15G393, MCO16G444

Protein modification > phosphorylation > CMGC protein kinase superfamily > protein kinase (RCK) (1):
MCO10G407

Protein modification > phosphorylation > CMGC protein kinase superfamily > protein kinase (STN) (5):
- MCO12G046
- MCO13G384
- MCO11G380
- MCO09G344
- MCO15G385

Protein modification > phosphorylation > CMGC protein kinase superfamily > CK-II protein kinase heterodimer (2):
MCO01G307, MCO15G464
